Organism: Olea europaea
Source: MapMan bin assignment (PLAZA 5.0)

Genes assigned to this bin (2):
- Oeu002958.2
- Oeu055645.1

MapMan bin: Multi-process regulation > calcium-dependent signalling > SnRK2-interacting calcium sensor activities > SCS-clade calcium sensor
Identifier: 27.7.3.1
Parent bin: Multi-process regulation > calcium-dependent signalling > SnRK2-interacting calcium sensor activities
